Gut microbiome atlas model msp_1460: Transport
Organism: Clostridia bacterium CIM:MAG 611 (metagenomic species pangenome msp_1460)
143 reactions.
The model file names no subsystems; reactions are grouped by the subsystem or pathway that their identifiers have in BiGG, VMH, KEGG or MetaCyc, so a group may be only a fragment of its pathway.

1. t_Cl
   Cl- [boundary] <-> Cl- [cytosol]

2. t_Sulfate
   Sulfate [boundary] <-> Sulfate [cytosol]

3. t_Cu2+
   Cu2+ [boundary] <-> Cu2+ [cytosol]

4. t_Mg
   Mg [boundary] <-> Mg [cytosol]

5. t_Ca2+
   Ca2+ [boundary] <-> Ca2+ [cytosol]

6. t_NH3
   NH3 [boundary] <-> NH3 [cytosol]

7. t_H2O
   H2O [boundary] <-> H2O [cytosol]

8. t_Biomass
   Biomass [boundary] <-> Biomass [cytosol]

9. t_Butyrate
   Butyrate [boundary] <-> Butyrate [cytosol]

10. t_Formate
   Formate [boundary] <-> Formate [cytosol]

11. t_H2
   H2 [boundary] <-> H2 [cytosol]

12. t_L-Lactate
   L-Lactate [boundary] <-> L-Lactate [cytosol]

13. t_Nitrite
   Nitrite [boundary] <-> Nitrite [cytosol]

14. t_Phosphate
   Phosphate [boundary] <-> Phosphate [cytosol]

15. t_Propionate
   Propionate [boundary] <-> Propionate [cytosol]

16. t_O2
   O2 [boundary] <-> O2 [cytosol]

17. t_D-Glucose
   D-Glucose [boundary] <-> D-Glucose [cytosol]

18. t_CO2
   CO2 [boundary] <-> CO2 [cytosol]

19. t_Acetate
   Acetate [boundary] <-> Acetate [cytosol]

20. t_Succinate
   Succinate [boundary] <-> Succinate [cytosol]

21. t_H2S
   H2S [boundary] <-> H2S [cytosol]

22. t_Fe2
   Fe2+ [boundary] <-> Fe2+ [cytosol]

23. t_fe3
   fe3 [boundary] <-> fe3 [cytosol]

24. t_Acetaldehyde
   Acetaldehyde [boundary] <-> Acetaldehyde [cytosol]

25. t_Adenosine
   Adenosine [boundary] <-> Adenosine [cytosol]

26. t_AMP
   AMP [boundary] <-> AMP [cytosol]

27. t_BIOT
   BIOT [boundary] <-> BIOT [cytosol]

28. t_Choline
   Choline [boundary] <-> Choline [cytosol]

29. t_Cytidine
   Cytidine [boundary] <-> Cytidine [cytosol]

30. t_DAlanine
   D-Alanine [boundary] <-> D-Alanine [cytosol]

31. t_Deoxycytidine
   Deoxycytidine [boundary] <-> Deoxycytidine [cytosol]

32. t_Deoxyguanosine
   Deoxyguanosine [boundary] <-> Deoxyguanosine [cytosol]

33. t_Deoxyinosine
   Deoxyinosine [boundary] <-> Deoxyinosine [cytosol]

34. t_Deoxyuridine
   Deoxyuridine [boundary] <-> Deoxyuridine [cytosol]

35. t_DRibose
   D-Ribose [boundary] <-> D-Ribose [cytosol]

36. t_DSerine
   D-Serine [boundary] <-> D-Serine [cytosol]

37. t_Glycerol
   Glycerol [boundary] <-> Glycerol [cytosol]

38. t_GSH
   GSH [boundary] <-> GSH [cytosol]

39. t_Guanine
   Guanine [boundary] <-> Guanine [cytosol]

40. t_Heme
   Heme [boundary] <-> Heme [cytosol]

41. t_Homocysteine
   Homocysteine [boundary] <-> Homocysteine [cytosol]

42. t_HYXN
   HYXN [boundary] <-> HYXN [cytosol]

43. t_Inosine
   Inosine [boundary] <-> Inosine [cytosol]

44. t_LACT
   LACT [boundary] <-> LACT [cytosol]

45. t_LAlanine
   L-Alanine [boundary] <-> L-Alanine [cytosol]

46. t_LArabinose
   L-Arabinose [boundary] <-> L-Arabinose [cytosol]

47. t_LArginine
   L-Arginine [boundary] <-> L-Arginine [cytosol]

48. t_LAsparagine
   L-Asparagine [boundary] <-> L-Asparagine [cytosol]

49. t_LAspartate
   L-Aspartate [boundary] <-> L-Aspartate [cytosol]

50. t_LCysteine
   L-Cysteine [boundary] <-> L-Cysteine [cytosol]

51. t_LGlutamate
   L-Glutamate [boundary] <-> L-Glutamate [cytosol]

52. t_LGlutamine
   L-Glutamine [boundary] <-> L-Glutamine [cytosol]

53. t_LHistidine
   L-Histidine [boundary] <-> L-Histidine [cytosol]

54. t_LInositol
   L-Inositol [boundary] <-> L-Inositol [cytosol]

55. t_LIsoleucine
   L-Isoleucine [boundary] <-> L-Isoleucine [cytosol]

56. t_LLeucine
   L-Leucine [boundary] <-> L-Leucine [cytosol]

57. t_LLysine
   L-Lysine [boundary] <-> L-Lysine [cytosol]

58. t_LMethionine
   L-Methionine [boundary] <-> L-Methionine [cytosol]

59. t_LPhenylalanine
   L-Phenylalanine [boundary] <-> L-Phenylalanine [cytosol]

60. t_LThreonine
   L-Threonine [boundary] <-> L-Threonine [cytosol]

61. t_LTryptophan
   L-Tryptophan [boundary] <-> L-Tryptophan [cytosol]

62. t_LTyrosine
   L-Tyrosine [boundary] <-> L-Tyrosine [cytosol]

63. t_LValine
   L-Valine [boundary] <-> L-Valine [cytosol]

64. t_Maltose
   Maltose [boundary] <-> Maltose [cytosol]

65. t_Niacin
   Niacin [boundary] <-> Niacin [cytosol]

66. t_Ornithine
   Ornithine [boundary] <-> Ornithine [cytosol]

67. t_PPi
   PPi [boundary] <-> PPi [cytosol]

68. t_Pyridoxol
   Pyridoxol [boundary] <-> Pyridoxol [cytosol]

69. t_XAN
   XAN [boundary] <-> XAN [cytosol]

70. t_5Deoxyadenosine
   5'-Deoxyadenosine [boundary] <-> 5'-Deoxyadenosine [cytosol]

71. t_Acetoacetate
   Acetoacetate [boundary] <-> Acetoacetate [cytosol]

72. t_Citrate
   Citrate [boundary] <-> Citrate [cytosol]

73. t_CysGly
   Cys-Gly [boundary] <-> Cys-Gly [cytosol]

74. t_Glycine
   Glycine [boundary] <-> Glycine [cytosol]

75. t_Glycolaldehyde
   Glycolaldehyde [boundary] <-> Glycolaldehyde [cytosol]

76. t_LProline
   L-Proline [boundary] <-> L-Proline [cytosol]

77. t_Methanol
   Methanol [boundary] <-> Methanol [cytosol]

78. t_NAcetylDglucosamine
   N-Acetyl-D-glucosamine [boundary] <-> N-Acetyl-D-glucosamine [cytosol]

79. t_PM
   PM [boundary] <-> PM [cytosol]

80. t_Putrescine
   Putrescine [boundary] <-> Putrescine [cytosol]

81. t_Pyridoxal
   Pyridoxal [boundary] <-> Pyridoxal [cytosol]

82. t_Riboflavin
   Riboflavin [boundary] <-> Riboflavin [cytosol]

83. t_Sorbitol
   Sorbitol [boundary] <-> Sorbitol [cytosol]

84. t_Spermidine
   Spermidine [boundary] <-> Spermidine [cytosol]

85. t_Sucrose
   Sucrose [boundary] <-> Sucrose [cytosol]

86. t_Taurine
   Taurine [boundary] <-> Taurine [cytosol]

87. t_Thiamin
   Thiamin [boundary] <-> Thiamin [cytosol]

88. t_Thyminose
   Thyminose [boundary] <-> Thyminose [cytosol]

89. t_Uracil
   Uracil [boundary] <-> Uracil [cytosol]

90. t_Uridine
   Uridine [boundary] <-> Uridine [cytosol]

91. t_Mn2+
   Mn2+ [boundary] <-> Mn2+ [cytosol]

92. t_Fumarate
   Fumarate [boundary] <-> Fumarate [cytosol]

93. t_Adenine
   Adenine [boundary] <-> Adenine [cytosol]

94. t_Nicotinamide
   Nicotinamide [boundary] <-> Nicotinamide [cytosol]

95. t_Co2+
   Co2+ [boundary] <-> Co2+ [cytosol]

96. t_D-Arabinose
   D-Arabinose [boundary] <-> D-Arabinose [cytosol]

97. t_D-Glutamate
   D-Glutamate [boundary] <-> D-Glutamate [cytosol]

98. t_Nitrate
   Nitrate [boundary] <-> Nitrate [cytosol]

99. t_Chorismate
   Chorismate [boundary] <-> Chorismate [cytosol]

100. t_Folate
   Folate [boundary] <-> Folate [cytosol]

101. t_N-Acetyl-D-mannosamine
   N-Acetyl-D-mannosamine [boundary] <-> N-Acetyl-D-mannosamine [cytosol]

102. t_Siroheme
   Siroheme [boundary] <-> Siroheme [cytosol]

103. t_Menaquinone 7
   Menaquinone 7 [boundary] <-> Menaquinone 7 [cytosol]

104. NADH dehydrogenase (menaquinone-7 & 4 protons) (rxn13727), EC 1.6.5.3
   NADH [cytosol] + 5 H+ [cytosol] + Menaquinone 7 [cytosol] -> NAD [cytosol] + mql7 [cytosol] + 4 H+ [extracellularC]

105. NADH dehydrogenase (Menaquinone 7 & 2 protons) (rxn12665)
   NADH [cytosol] + 3 H+ [cytosol] + Menaquinone 7 [cytosol] -> NAD [cytosol] + mql7 [cytosol] + 2 H+ [extracellularC]

106. t_2-Demethylmenaquinone 8
   2-Demethylmenaquinone 8 [boundary] <-> 2-Demethylmenaquinone 8 [cytosol]

107. NADH dehydrogenase (demethylmenaquinone-8 & 3 protons) (periplasm) (rxn08974), EC 1.6.5.3
   NADH [cytosol] + 2-Demethylmenaquinone 8 [cytosol] + H+ [extracellularC] -> NAD [cytosol] + 2-Demethylmenaquinol 8 [cytosol]

108. NADH dehydrogenase (demethylmenaquinone-8 & 2.8 protons) (rxn10124), EC 1.6.5.3
   NADH [cytosol] + 3.8 H+ [cytosol] + 2-Demethylmenaquinone 8 [cytosol] -> NAD [cytosol] + 2-Demethylmenaquinol 8 [cytosol] + 2.8 H+ [extracellularC]

109. t_Menaquinone 8
   Menaquinone 8 [boundary] <-> Menaquinone 8 [cytosol]

110. NADH dehydrogenase (menaquinone-8 & 3 protons) (periplasm) (rxn08973), EC 1.6.5.3
   NADH [cytosol] + 4 H+ [cytosol] + Menaquinone 8 [cytosol] -> NAD [cytosol] + Menaquinol 8 [cytosol] + 3 H+ [extracellularC]

111. NADH dehydrogenase (menaquinone-8 & 2 protons) (rxn10123), EC 1.6.5.3
   NADH [cytosol] + 3 H+ [cytosol] + Menaquinone 8 [cytosol] -> NAD [cytosol] + Menaquinol 8 [cytosol] + 2 H+ [extracellularC]

112. t_Ubiquinone-8
   Ubiquinone-8 [boundary] <-> Ubiquinone-8 [cytosol]

113. t_2-Oxobutyrate
   2-Oxobutyrate [boundary] <-> 2-Oxobutyrate [cytosol]

114. t_3MOP
   3MOP [boundary] <-> 3MOP [cytosol]

115. t_Neu5Ac
   Neu5Ac [boundary] <-> Neu5Ac [cytosol]

116. t_Glycerol-3-phosphate
   Glycerol-3-phosphate [boundary] <-> Glycerol-3-phosphate [cytosol]

117. t_H+
   H+ [boundary] <-> H+ [cytosol]

118. t_Nicotinamide ribonucleotide
   Nicotinamide ribonucleotide [boundary] <-> Nicotinamide ribonucleotide [cytosol]

119. t_PAN
   PAN [boundary] <-> PAN [cytosol]

120. t_Pyridoxal phosphate
   Pyridoxal phosphate [boundary] <-> Pyridoxal phosphate [cytosol]

121. t_Zn2+
   Zn2+ [boundary] <-> Zn2+ [cytosol]

122. t_1,2-Diacyl-sn-glycerol dioctadecanoyl
   1,2-Diacyl-sn-glycerol dioctadecanoyl [boundary] <-> 1,2-Diacyl-sn-glycerol dioctadecanoyl [cytosol]

123. t_meso-2,6-Diaminopimelate
   meso-2,6-Diaminopimelate [boundary] <-> meso-2,6-Diaminopimelate [cytosol]

124. t_L-Serine
   L-Serine [boundary] <-> L-Serine [cytosol]

125. t_D-Fructose
   D-Fructose [boundary] <-> D-Fructose [cytosol]

126. t_D-Mannose
   D-Mannose [boundary] <-> D-Mannose [cytosol]

127. t_beta D-Galactose
   beta D-Galactose [boundary] <-> beta D-Galactose [cytosol]

128. t_L-Fucose
   L-Fucose [boundary] <-> L-Fucose [cytosol]

129. t_Arabinan
   Arabinan [boundary] <-> Arabinan [cytosol]

130. t_Starch
   Starch [boundary] <-> Starch [cytosol]

131. t_octanoate
   octanoate [boundary] <-> octanoate [cytosol]

132. t_Melibiose
   Melibiose [boundary] <-> Melibiose [cytosol]

133. t_Amylose
   Amylose [boundary] <-> Amylose [cytosol]

134. t_Raffinose_Melitose
   Melitose [boundary] <-> Melitose [cytosol]

135. t_Isovaleric_acid
   Isovaleric acid [boundary] <-> Isovaleric acid [cytosol]

136. t_H2O2
   H2O2 [boundary] <-> H2O2 [cytosol]

137. t_Nitric_oxide
   NO [boundary] <-> NO [cytosol]

138. NADH dehydrogenase (ubiquinone-8 & 3 protons) (periplasm) (rxn08972), EC 1.6.5.3
   NADH [cytosol] + 4 H+ [cytosol] + Ubiquinone-8 [cytosol] -> NAD [cytosol] + Ubiquinol-8 [cytosol] + 3 H+ [extracellularC]

139. NADH:ubiquinone oxidoreductase (rxn06111), EC 1.6.5.3, 1.6.99.3
   QH2 [cytosol] -> Q [cytosol] + 2 H+ [extracellularC]

140. NADH dehydrogenase (ubiquinone-8 & 4 protons) (rxn13726), EC 1.6.5.3
   NADH [cytosol] + 5 H+ [cytosol] + Ubiquinone-8 [cytosol] -> NAD [cytosol] + Ubiquinol-8 [cytosol] + 4 H+ [extracellularC]

141. NADH dehydrogenase (methylmenaquinone-7 & 4 protons) (rxn13729), EC 1.6.5.3
   NADH [cytosol] + 5 H+ [cytosol] + methylmenaquinone 7 [cytosol] -> NAD [cytosol] + methymenaquinol 7 [cytosol] + 4 H+ [extracellularC]

142. NADH dehydrogenase (ubiquinone-8 & 3.5 protons) (rxn10122), EC 1.6.5.3
   NADH [cytosol] + 4.5 H+ [cytosol] + Ubiquinone-8 [cytosol] -> NAD [cytosol] + Ubiquinol-8 [cytosol] + 3.5 H+ [extracellularC]

143. t_Sulfite
   Sulfite [boundary] <-> Sulfite [cytosol]